# Cell cycle organisation > mitosis and meiosis > metaphase to anaphase transition > Anaphase-Promoting Complex/Cyclosome (APC/C)-dependent ubiquitination > APC/C E3 ubiquitin protein ligase complex > platform subcomplex > component APC4

Organism: Elaeis guineensis
Source: MapMan bin assignment (PLAZA 5.0)

Genes assigned to this bin (1):
- p5.00_sc00148_p0021

Identifier: 13.3.3.1.1.1.2
Parent bin: Cell cycle organisation > mitosis and meiosis > metaphase to anaphase transition > Anaphase-Promoting Complex/Cyclosome (APC/C)-dependent ubiquitination > APC/C E3 ubiquitin protein ligase complex > platform subcomplex
